TRNA-queuosine biosynthesis in Lutibacter flavus

Class: tRNA modification. Proteins placed by automatic annotation (unreviewed entries).

Member: tRNA-guanosine(34) preQ1 transglycosylase (EC 2.4.2.29). Genes: tgt (SAMN04488111_1940, A0A238XM45)
  7-aminomethyl-7-carbaguanine + guanosine(34) in tRNA = 7-aminomethyl-7-carbaguanosine(34) in tRNA + guanine [RHEA:24104]
Member: S-adenosylmethionine:tRNA ribosyltransferase-isomerase (EC 2.4.99.17). Genes: queA (SAMN04488111_3257, A0A238ZE89)
  7-aminomethyl-7-carbaguanosine(34) in tRNA + S-adenosyl-L-methionine = epoxyqueuosine(34) in tRNA + adenine + L-methionine + 2 H(+) [RHEA:32155]
